tRNA modification in Vibrio anguillarum M3

Genome GCF_000462975.1 (Gammaproteobacteria); 42 of 67 orthologous groups present.

- DusA, tRNA-dihydrouridine synthase (COG0042; EC 1.3.1.91): N175_RS02305 (WP_010320339.1, 322 aa), N175_RS06185 (WP_088718024.1, 318 aa), N175_RS13660 (WP_013857910.1, 326 aa)
  (1) 5,6-dihydrouridine(20) in tRNA + NADP(+) = uridine(20) in tRNA + NADPH + H(+). (2) 5,6-dihydrouridine(20) in tRNA + NAD(+) = uridine(20) in tRNA + NADH + H(+)
- MiaA, tRNA A37 N6-isopentenylltransferase MiaA (COG0324; EC 2.5.1.75): N175_RS13795 (WP_040122937.1, 315 aa)
  adenosine(37) in tRNA + dimethylallyl diphosphate = N(6)-dimethylallyladenosine(37) in tRNA + diphosphate
- MiaB, tRNA A37 methylthiotransferase MiaB (COG0621; EC 2.8.4.3): N175_RS10460 (WP_013857327.1, 474 aa)
  N(6)-dimethylallyladenosine(37) in tRNA + (sulfur carrier)-SH + AH2 + 2 S-adenosyl-L-methionine = 2-methylsulfanyl-N(6)-dimethylallyladenosine(37) in tRNA + (sulfur carrier)-H + 5'-deoxyadenosine + L-methionine + A + S-adenosyl-L-homocysteine + 2 H(+)
- TsaB, tRNA A37 threonylcarbamoyladenosine modification protein TsaB (COG1214): N175_RS09885 (WP_013857220.1, 233 aa)
- TsaC, tRNA A37 threonylcarbamoyladenosine synthetase subunit TsaC/SUA5/YrdC (COG0009; EC 2.7.7.87): N175_RS00755 (WP_013855525.1, 185 aa), N175_RS09460 (WP_013857139.1, 206 aa)
  L-threonine + hydrogencarbonate + ATP = L-threonylcarbamoyladenylate + diphosphate + H2O
- TsaD, tRNA A37 threonylcarbamoyltransferase TsaD (COG0533; EC 2.3.1.234): N175_RS12620 (WP_013857725.1, 338 aa)
  L-threonylcarbamoyladenylate + adenosine(37) in tRNA = N(6)-L-threonylcarbamoyladenosine(37) in tRNA + AMP + H(+)
- TsaE, tRNA A37 threonylcarbamoyladenosine biosynthesis protein TsaE (COG0802): N175_RS13810 (WP_010318946.1, 154 aa)
- TcdA, tRNA A37 threonylcarbamoyladenosine dehydratase (COG1179): N175_RS00875 (WP_013855550.1, 596 aa), N175_RS04285 (WP_013856157.1, 269 aa)
- TrmB, tRNA G46 N7-methylase TrmB (COG0220; EC 2.1.1.33): N175_RS13150 (WP_026027213.1, 239 aa)
  guanosine(46) in tRNA + S-adenosyl-L-methionine = N(7)-methylguanosine(46) in tRNA + S-adenosyl-L-homocysteine
- TrmD, tRNA G37 N-methylase TrmD (COG0336; EC 2.1.1.228): N175_RS12390 (WP_010319524.1, 248 aa)
  guanosine(37) in tRNA + S-adenosyl-L-methionine = N(1)-methylguanosine(37) in tRNA + S-adenosyl-L-homocysteine + H(+)
- MnmA, tRNA U34 2-thiouridine synthase MnmA/TrmU, contains the PP-loop ATPase domain (COG0482; EC 2.8.1.13): N175_RS09290 (WP_013857104.1, 373 aa)
  S-sulfanyl-L-cysteinyl-[protein] + uridine(34) in tRNA + AH2 + ATP = 2-thiouridine(34) in tRNA + L-cysteinyl-[protein] + A + AMP + diphosphate + H(+)
- MnmC, tRNA U34 5-methylaminomethyl-2-thiouridine-forming methyltransferase MnmC (COG4121; EC 2.1.1.61): N175_RS05255 (WP_013856331.1, 675 aa)
  5-aminomethyl-2-thiouridine(34) in tRNA + S-adenosyl-L-methionine = 5-methylaminomethyl-2-thiouridine(34) in tRNA + S-adenosyl-L-homocysteine + H(+)
- MnmE, tRNA U34 5-carboxymethylaminomethyl modifying GTPase MnmE/TrmE (COG0486): N175_RS01060 (WP_029189865.1, 453 aa)
- MnmG, tRNA U34 5-carboxymethylaminomethyl modifying enzyme MnmG/GidA (COG0445): N175_RS01070 (WP_013855585.1, 632 aa)
- PcnB, tRNA nucleotidyltransferase/poly(A) polymerase (COG0617; EC 2.7.7.72): N175_RS03690 (WP_013856042.1, 403 aa), N175_RS12245 (WP_026028232.1, 453 aa)
  a tRNA precursor + 2 CTP + ATP = a tRNA with a 3' CCA end + 3 diphosphate
- QueA, S-adenosylmethionine:tRNA-ribosyltransferase-isomerase (queuine synthetase) (COG0809; EC 2.4.99.17): N175_RS11405 (WP_026028093.1, 350 aa)
  7-aminomethyl-7-carbaguanosine(34) in tRNA + S-adenosyl-L-methionine = epoxyqueuosine(34) in tRNA + adenine + L-methionine + 2 H(+)
- QueC, 7-cyano-7-deazaguanine synthase (queuosine biosynthesis) (COG0603; EC 6.3.4.20): N175_RS08480 (WP_171817122.1, 231 aa)
  7-carboxy-7-carbaguanine + NH4(+) + 2 ATP = 7-cyano-7-carbaguanine + 2 AMP + 2 diphosphate + 2 H(+)
- QueD, 6-pyruvoyl-tetrahydropterin synthase (COG0720; EC 4.1.2.50): N175_RS07575 (WP_010320709.1, 119 aa)
  7,8-dihydroneopterin 3'-triphosphate + H2O = 6-carboxy-5,6,7,8-tetrahydropterin + triphosphate + acetaldehyde + 2 H(+)
- QueE, 7-carboxy-7-deazaguanine synthase NrdG/QueE (COG0602; EC:4.3.99.3): N175_RS08485 (WP_013856944.1, 222 aa), N175_RS14545 (WP_013867863.1, 155 aa)
  6-carboxy-5,6,7,8-tetrahydropterin + H(+) = 7-carboxy-7-carbaguanine + NH4(+)
- QueFC, NADPH-dependent 7-cyano-7-deazaguanine reductase QueF, C-terminal domain (COG0780; EC 1.7.1.13): N175_RS10775 (WP_013857388.1, 281 aa)
  7-aminomethyl-7-carbaguanine + 2 NADP(+) = 7-cyano-7-carbaguanine + 2 NADPH + 3 H(+)
- SpoU, tRNA G18 (ribose-2'-O)-methylase SpoU (COG0566; EC 2.1.1.34): N175_RS02895 (WP_017042851.1, 246 aa), N175_RS14400 (WP_013867834.1, 244 aa)
  guanosine(18) in tRNA + S-adenosyl-L-methionine = 2'-O-methylguanosine(18) in tRNA + S-adenosyl-L-homocysteine + H(+)
- TadA, tRNA(Arg) A34 adenosine deaminase TadA (COG0590; EC 3.5.4.33): N175_RS10930 (WP_170888572.1, 171 aa)
  adenosine(34) in tRNA + H2O + H(+) = inosine(34) in tRNA + NH4(+)
- RluF, tRNA(Tyr)-35 pseudouridylate synthase RluF (COG1187): N175_RS04695 (WP_013856236.1, 325 aa), N175_RS08855 (WP_013857018.1, 231 aa), N175_RS09225 (WP_206208096.1, 227 aa), N175_RS09455 (WP_013857138.1, 347 aa)
- Tgt, Queuine/archaeosine tRNA-ribosyltransferase (COG0343; EC 2.4.2.29): N175_RS11400 (WP_026027700.1, 376 aa)
  7-aminomethyl-7-carbaguanine + guanosine(34) in tRNA = 7-aminomethyl-7-carbaguanosine(34) in tRNA + guanine
- TilS, tRNA(Ile)-lysidine synthase TilS/MesJ or tRNA-C32 2-thiocytidine synthase TtcA (COG0037; EC 6.3.4.19;EC 2.8.1.-): N175_RS04610 (WP_013856220.1, 436 aa), N175_RS08190 (WP_013856889.1, 310 aa)
  cytidine(34) in tRNA(Ile2) + L-lysine + ATP = lysidine(34) in tRNA(Ile2) + AMP + diphosphate + H(+)
- TmcA, tRNA(Met) C34 N-acetyltransferase TmcA (COG1444; EC 2.3.1.193): N175_RS16330 (WP_013868221.1, 687 aa)
  cytidine(34) in elongator tRNA(Met) + acetyl-CoA + ATP + H2O = N(4)-acetylcytidine(34) in elongator tRNA(Met) + ADP + phosphate + CoA + H(+)
- Trm4, tRNA-C34 or C48 C5-methylase Trm4/Trm9 (COG0144; EC:2.1.1.229;EC 2.1.1.-): N175_RS00800 (WP_013855536.1, 426 aa), N175_RS08365 (WP_038148673.1, 473 aa)
  5-(carboxymethyl)uridine(34) in tRNA + S-adenosyl-L-methionine = 5-(2-methoxy-2-oxoethyl)uridine(34) in tRNA + S-adenosyl-L-homocysteine
- Trm7, tRNA-C32/G34 (ribose-2'-O)-methylase Trm7 (COG0293; EC 2.1.1.205): N175_RS12035 (WP_010318530.1, 209 aa)
  cytidine(32)/guanosine(34) in tRNA + 2 S-adenosyl-L-methionine = 2'-O-methylcytidine(32)/2'-O-methylguanosine(34) in tRNA + 2 S-adenosyl-L-homocysteine + 2 H(+)
- TrmA, tRNA/tmRNA/rRNA uracil-C5-methylase, TrmA/RlmC/RlmD family (COG2265; EC 2.1.1.35;EC 2.1.1.189;EC 2.1.1.190): N175_RS00445 (WP_029189859.1, 369 aa), N175_RS03665 (WP_013856037.1, 440 aa), N175_RS15485 (WP_029189716.1, 382 aa)
  uridine(54) in tRNA + S-adenosyl-L-methionine = 5-methyluridine(54) in tRNA + S-adenosyl-L-homocysteine + H(+); uridine(747) in 23S rRNA + S-adenosyl-L-methionine = 5-methyluridine(747) in 23S rRNA + S-adenosyl-L-homocysteine + H(+); uridine(1939) in 23S rRNA + S-adenosyl-L-methionine = 5-methyluridine(1939) in 23S rRNA + S-adenosyl-L-homocysteine + H(+)
- TrmJ, tRNA-C32,U32 (ribose-2'-O)-methylase TrmJ or a related methyltransferase (COG0565; EC 2.1.1.200): N175_RS11375 (WP_026027699.1, 242 aa)
  (1) cytidine(32) in tRNA + S-adenosyl-L-methionine = 2'-O-methylcytidine(32) in tRNA + S-adenosyl-L-homocysteine + H(+). (2) uridine(32) in tRNA + S-adenosyl-L-methionine = 2'-O-methyluridine(32) in tRNA + S-adenosyl-L-homocysteine + H(+)
- CmoB, tRNA-U34 carboxymethyltransferase CmoB (COG0500; EC 2.5.1.-): N175_RS06830 (WP_013856624.1, 215 aa)
- CmoM, tRNA-U34 5-carboxymethoxyuridine methylase CmoM (COG2227; EC:2.1.1.-): N175_RS01425 (WP_013855645.1, 212 aa), N175_RS08750 (WP_017044298.1, 235 aa), N175_RS11170 (WP_013857466.1, 195 aa)
- TapT, tRNA-U47 aminocarboxypropyltransferase TapT (COG1187; EC:2.5.1.25): N175_RS04695 (WP_013856236.1, 325 aa), N175_RS08855 (WP_013857018.1, 231 aa), N175_RS09225 (WP_206208096.1, 227 aa), N175_RS09455 (WP_013857138.1, 347 aa)
  a uridine in tRNA + S-adenosyl-L-methionine = a 3-[(3S)-3-amino-3-carboxypropyl]uridine in tRNA + S-methyl-5'-thioadenosine + H(+)
- TrmK, tRNA-A22 N1-methylase (COG2384; EC 2.1.1.217): N175_RS00115 (WP_029189856.1, 245 aa)
  adenosine(22) in tRNA + S-adenosyl-L-methionine = N(1)-methyladenosine(22) in tRNA + S-adenosyl-L-homocysteine + H(+)
- TrmL, tRNA(Leu) C34 or U34 (ribose-2'-O)-methylase TrmL, contains SPOUT domain (COG0219; EC 2.1.1.207): N175_RS02440 (WP_013855835.1, 158 aa), N175_RS15950 (WP_040122917.1, 172 aa)
  (1) cytidine(34) in tRNA + S-adenosyl-L-methionine = 2'-O-methylcytidine(34) in tRNA + S-adenosyl-L-homocysteine + H(+). (2) 5-carboxymethylaminomethyluridine(34) in tRNA(Leu) + S-adenosyl-L-methionine = 5-carboxymethylaminomethyl-2'-O-methyluridine(34) in tRNA(Leu) + S-adenosyl-L-homocysteine + H(+)
- TrmN6, tRNA1(Val) A37 N6-methylase TrmN6 (COG4123; EC 2.1.1.223): N175_RS11900 (WP_013857602.1, 240 aa)
  adenosine(37) in tRNA1(Val) + S-adenosyl-L-methionine = N(6)-methyladenosine(37) in tRNA1(Val) + S-adenosyl-L-homocysteine + H(+)
- TrmO, tRNA (Thr-GGU) A37 N6-methylase (COG1720; EC 2.1.1.-): N175_RS10890 (WP_013857411.1, 231 aa)
- TrmY, tRNA pseudouridine-54 N-methylase (COG1901; EC 2.1.1.257): N175_RS15355 (WP_013868023.1, 199 aa)
  pseudouridine(54) in tRNA + S-adenosyl-L-methionine = N(1)-methylpseudouridine(54) in tRNA + S-adenosyl-L-homocysteine + H(+)
- Trm14, tRNA-G6 N2-methylase Trm14 (COG0116; EC 2.1.1.256): N175_RS08300 (WP_013856909.1, 709 aa)
  guanosine(6) in tRNA + S-adenosyl-L-methionine = N(2)-methylguanosine(6) in tRNA + S-adenosyl-L-homocysteine + H(+)
- TruA, tRNA-U38,U39,U40 pseudouridine synthase TruA (COG0101; EC 5.4.99.12): N175_RS10295 (WP_026029107.1, 264 aa)
  uridine(38/39/40) in tRNA = pseudouridine(38/39/40) in tRNA
- TruB, tRNA-U55 pseudouridine synthase TruB (COG0130; EC 5.4.99.25): N175_RS11980 (WP_013857615.1, 316 aa)
  uridine(55) in tRNA = pseudouridine(55) in tRNA
- TruD, tRNA(Glu) U13 pseudouridine synthase TruD (COG0585; EC 5.4.99.27): N175_RS12575 (WP_013857717.1, 365 aa)
  uridine(13) in tRNA = pseudouridine(13) in tRNA
Not found in this genome: MiaE (COG4445), Bud32 (COG3642), Pcc1 (COG2892), Trm11 (COG1041), QueG (COG1600), CCA1 (COG1746), Cgi121 (COG1617), Gcd14 (COG2519), Pus10 (COG1258), SEN2 (COG1676), SelU (COG2603), Tan1 (COG1818), Thg1 (COG4021), TiaS (COG1571), TmcAL (COG1323), Trl1 (COG5324), Trm5 (COG2520), TrmFO (COG1206), Dcm (COG0270), TrmR (COG4122), Trm1 (COG1867), Trm10 (COG2419), Tyw1 (COG0731), Tyw3 (COG1590),  (COG2117)
